Organism: Bergeriella denitrificans. Proteins placed by automatic annotation (unreviewed entries).

Member: ribonucleoside-diphosphate reductase (EC 1.17.4.1). Genes: nrdA (NCTC10295_00667, A0A378UGN2)
  a 2'-deoxyribonucleoside 5'-diphosphate + [thioredoxin]-disulfide + H2O = a ribonucleoside 5'-diphosphate + [thioredoxin]-dithiol [RHEA:23252]
Other members. Genes: nrdB (NCTC10295_00668, A0A378UEU6)

Pathway: DNA replication (genetic information processing) in Bergeriella denitrificans.
